GOA targets
Arabidopsis thaliana, PlantRegMap

Transcription factor gene: AT1G31140
Family: MIKC_MADS
Product: GORDITA
Method: promoter motif matches that lie in conserved elements or pass the FunTFBS conservation filter

Targets with a functional binding site (FunTFBS) (17):
AT3G10185 CYCT1;3 AT3G01350 AT1G05950 UGE3 DAD1 ATG18C PBS3 AT2G20280 AT5G48960 BBX8 AT5G17850 AT1G67780 AT2G05360 NDA1 AT2G32295 AT5G06750

Targets with a motif in a conserved element (132):
AGL6, AILP1, AP2, AP3, APS2, AT1G05205, AT1G19930, AT1G21790, AT1G29140, AT1G31450, AT1G31670, AT1G62730, AT1G66260, AT1G67050, AT1G68700, AT1G76910, AT1G77220, AT2G07020, AT2G07739, AT2G07764, AT2G07777, AT2G24360, AT2G26940, AT2G31480, AT2G32788,
AT2G41342, AT2G44120, AT2G46494, AT3G03320, AT3G10040, AT3G11740, AT3G12930, AT3G16560, AT3G23145, AT3G23270, AT3G24150, AT3G24640, AT3G47830, AT3G52620, AT3G56080, AT3G58000, AT3G58060, AT3G60750, AT4G00030, AT4G02620, AT4G08555, AT4G08630, AT4G16444, AT4G19890, AT4G30830,
AT4G34800, AT4G36840, AT5G03700, AT5G04210, AT5G06060, AT5G07740, AT5G10740, AT5G10745, AT5G15300, AT5G40540, AT5G41380, AT5G48385, AT5G50830, AT5G58900, ATCG00990, ATCG01140, ATMG00370, ATMG00380, ATMG01090, AUG1, CF9, CIPK26, CLUB, COBL10, COBL6,
CPK24, DG1, DPD1, emb2738, ESP, ESP3, ESR1, FAD5, HAC5, HIPL2, Hop2, ICK5, KEA2, LPPepsilon2, LST8-2, MEE59, MIR156d, MYB110, NAP12, ndhC, ndhK, PAM68, PAP1, PDE320, petB,
PHOS32, PHT4;2, PIFI, PIPK11, PMP, psbH, psbN, PTEN1, PTR4, RGF9, RGTB2, RIBA2, RR24, SDP1-LIKE, SETH3, SHP2, SHS1, SK13, SPL2, SQS2, SRF4, SUC2, TCP5, TRM20, TTN1,
TUA4, UGT73D1, UVR8, WIT1, ycf1, YLS5, YUC2
